Selenocysteinyl-tRNA(Sec) biosynthesis in Tsukamurella spumae

Class: Aminoacyl-tRNA biosynthesis. Proteins placed by automatic annotation (unreviewed entries).

Sub-pathway: L-seryl-tRNA(Sec) from L-serine and tRNA(Sec)
Step 1 of 1: serine--tRNA ligase (EC 6.1.1.11). Genes: serS (HF999_14795, A0A846X5P1)
  tRNA(Sec) + L-serine + ATP = L-seryl-tRNA(Sec) + AMP + diphosphate + H(+) [RHEA:42580]
  tRNA(Ser) + L-serine + ATP = L-seryl-tRNA(Ser) + AMP + diphosphate + H(+) [RHEA:12292]
